Organism: Aethionema arabicum
Source: PlantRegMap
Method: promoter motif matches that lie in conserved elements or pass the FunTFBS conservation filter

Targets with a functional binding site (FunTFBS) (4):
AA20G00133, AA6G00130, AA16G00132, AA6G00131

Targets with a motif in a conserved element (74):
AA10G00043, AA10G00130, AA10G00431, AA123G00135, AA1529G00001, AA17G00022, AA18G00184, AA198G00020, AA19G00233, AA19G00235, AA218G00001, AA21G00139, AA21G00266, AA21G00490, AA228G00004, AA26G00174, AA26G00718, AA283G00006, AA29G00240, AA2G00149, AA30G00142, AA31G00048, AA31G00248, AA31G00465, AA31G00874,
AA32G00203, AA32G00575, AA32G00581, AA32G00905, AA32G01000, AA32G01062, AA32G01065, AA33G00221, AA33G00262, AA33G00335, AA33G00336, AA38G00036, AA38G00037, AA39G00004, AA39G00231, AA39G00232, AA39G00326, AA3G00117, AA3G00292, AA3G00293, AA3G00294, AA3G00295, AA40G00108, AA40G00344, AA40G00642,
AA44G00422, AA4G00271, AA50G00042, AA52G00035, AA53G00208, AA53G00581, AA53G00779, AA54G00200, AA56G00012, AA57G00010, AA57G00011, AA5G00179, AA60G00064, AA60G00065, AA62G00011, AA65G00124, AA65G00250, AA65G00321, AA721G00002, AA72G00021, AA87G00022, AA8G00237, AA90G00065, AA94G00011

Regulon: AA13G00019 targets
